Riboflavin biosynthesis in Kushneria phosphatilytica

Class: Cofactor biosynthesis. Proteins placed by automatic annotation (unreviewed entries).

Sub-pathway: 2-hydroxy-3-oxobutyl phosphate from D-ribulose 5-phosphate
Step 1 of 1: 3,4-dihydroxy-2-butanone-4-phosphate synthase (EC 4.1.99.12). Genes: ribB (FY550_11935, A0A1S1NU63)
  D-ribulose 5-phosphate = (2S)-2-hydroxy-3-oxobutyl phosphate + formate + H(+) [RHEA:18457]

Sub-pathway: 5-amino-6-(D-ribitylamino)uracil from GTP
Step 1 of 4: GTP cyclohydrolase II (EC 3.5.4.25). Genes: ribA (FY550_00360, A0A1S1NNW3), ribA (FY550_09535, A0A1S1NZ65)
  GTP + 4 H2O = 2,5-diamino-6-hydroxy-4-(5-phosphoribosylamino)-pyrimidine + formate + 2 phosphate + 3 H(+) [RHEA:23704]
Step 2 of 4: diaminohydroxyphosphoribosylaminopyrimidine deaminase (EC 3.5.4.26); 5-amino-6-(5-phosphoribosylamino)uracil reductase (EC 1.1.1.193). Genes: ribD (FY550_11940, A0A1S1NW75)
  2,5-diamino-6-hydroxy-4-(5-phosphoribosylamino)-pyrimidine + H2O + H(+) = 5-amino-6-(5-phospho-D-ribosylamino)uracil + NH4(+) [RHEA:21868]
  5-amino-6-(5-phospho-D-ribitylamino)uracil + NADP(+) = 5-amino-6-(5-phospho-D-ribosylamino)uracil + NADPH + H(+) [RHEA:17845]

Sub-pathway: riboflavin from 2-hydroxy-3-oxobutyl phosphate and 5-amino-6-(D-ribitylamino)uracil
Step 1 of 2: 6,7-dimethyl-8-ribityllumazine synthase (EC 2.5.1.78). Genes: ribE (FY550_11930, A0A1S1NSY8)
  (2S)-2-hydroxy-3-oxobutyl phosphate + 5-amino-6-(D-ribitylamino)uracil = 6,7-dimethyl-8-(1-D-ribityl)lumazine + phosphate + 2 H2O + H(+) [RHEA:26152]

Not placed at a step:
Other members. Genes: FY550_09530 (A0A5C1A1K7)
